Organism: Bisbaumannia pacifica. Proteins placed by automatic annotation (unreviewed entries).

Sub-pathway: GDP-alpha-D-mannose from alpha-D-mannose 1-phosphate (GTP route)
Step 1 of 1: mannose-1-phosphate guanylyltransferase (EC 2.7.7.13). Genes: manC (HPA02_26180, A0A510XCT5)
  alpha-D-mannose 1-phosphate + GTP + H(+) = GDP-alpha-D-mannose + diphosphate [RHEA:15229]

Pathway: GDP-alpha-D-mannose biosynthesis (nucleotide-sugar biosynthesis) in Bisbaumannia pacifica.
